Aromatic Compounds Degradation, B Ketoadipate pathway in Kocuria salsicia G1
Subsystem of EMBL GEMs Kocuria salsicia G1, a genome-scale metabolic model of Kocuria salsicia G1. It holds 6 reactions and 8 genes.
The model file names no subsystems; reactions are grouped by the subsystem or pathway that their identifiers have in BiGG, VMH, KEGG or MetaCyc, so a group may be only a fragment of its pathway.

1. 4 hydroxybenzoate NADPHoxygen oxidoreductase  3 hydroxylating (4HBHYOX), EC 1.14.13.33
   4-Hydroxybenzoate + H+ + Nicotinamide adenine dinucleotide phosphate - reduced + O2 → H2O + Nicotinamide adenine dinucleotide phosphate + 3,4-Dihydroxybenzoate  (cytosol)
   Genes: WP_055085321.1

2. Protocatechuate 3 4 dioxygenase (PCADYOX), EC 1.13.11.3
   O2 + 3,4-Dihydroxybenzoate → 2 H+ + Cis,cis-Butadiene-1,2,4-tricarboxylate  (cytosol)
   Genes: WP_055085324.1 and WP_055085425.1

3. MUCCY kt (MUCCY_kt), EC 5.5.1.2
   H+ + Cis,cis-Butadiene-1,2,4-tricarboxylate → 4-Carboxymuconolactone  (cytosol)
   Genes: WP_055085326.1

4. 4CMLCL kt (4CMLCL_kt), EC 4.1.1.44
   H+ + 4-Carboxymuconolactone → CO2 + 5-Oxo-4,5-dihydrofuran-2-acetate  (cytosol)
   Genes: WP_055085330.1

5. 3-oxoadipate enol-lactone hydrolase (OXOAEL), EC 3.1.1.24
   H2O + 5-Oxo-4,5-dihydrofuran-2-acetate → H+ + 3-Oxoadipate  (cytosol)
   Genes: WP_055085328.1

6. 3-oxoadipate CoA-transferase (3OADPCOAT), EC 2.8.3.6
   Succinyl-CoA + 3-Oxoadipate → 3-Oxoadipyl-CoA + Succinate  (cytosol)
   Genes: WP_055085334.1 and WP_055085336.1

Genes: WP_055085334.1, WP_055085336.1, WP_055085330.1, WP_055085321.1, WP_055085326.1, WP_055085328.1, WP_055085324.1, WP_055085425.1